N(7)-methylguanine-tRNA biosynthesis in Anaerobacillus alkaliphilus

Class: tRNA modification. Proteins placed by automatic annotation (unreviewed entries).

Member: tRNA (guanine(46)-N(7))-methyltransferase (EC 2.1.1.33). Genes: trmB (DS745_20105, A0A4Q0VR61)
  guanosine(46) in tRNA + S-adenosyl-L-methionine = N(7)-methylguanosine(46) in tRNA + S-adenosyl-L-homocysteine [RHEA:42708]
